Organism: Sorghum bicolor
Source: MapMan bin assignment (PLAZA 5.0)

Genes assigned to this bin (2):
- LOC110436242 (uncharacterized LOC110436242)
- LOC8074003 (uncharacterized LOC8074003)

MapMan bin: Cell wall organisation > cellulose > cellulose synthase complex (CSC) > microtubule-dependent CSC insertion > microtubule-interacting protein (CC)
Identifier: 21.1.1.4.1
Parent bin: Cell wall organisation > cellulose > cellulose synthase complex (CSC) > microtubule-dependent CSC insertion
